Taurine and hypotaurine metabolism - Lysinibacillus pakistanensis
KEGG pathway lpak00430
Organism: Lysinibacillus pakistanensis (Prokaryotes > Bacteria > Bacilli > Lysinibacillus)
Genes are placed on KEGG's reference pathway by orthology. The organism may not use every step.
Class: Metabolism > Metabolism of other amino acids

## Reactions
- Acetyl-CoA <=> Acetyl phosphate. Acetyl-CoA + Orthophosphate <=> CoA + Acetyl phosphate (R00230, EC 2.3.1.8). Catalysed by putative phosphotransacetylase: pduL (GDS87_08620), pduL (GDS87_08625), pduL (GDS87_09930), pduL (GDS87_09955).
- L-Glutamate => 2-Oxoglutarate. L-Glutamate + NAD+ + H2O <=> 2-Oxoglutarate + Ammonia + NADH + H+ (R00243, EC 1.4.1.2). Catalysed by glutamate dehydrogenase: GDS87_18915.
- Taurine + Pyruvate <=> Sulfoacetaldehyde + L-Alanine (R05652, EC 2.6.1.77). Catalysed by taurine-pyruvate aminotransferase: GDS87_02470.
- L-Alanine <=> Pyruvate. L-Alanine + NAD+ + H2O <=> Pyruvate + Ammonia + NADH + H+ (R00396, EC 1.4.1.1). Catalysed by alanine dehydrogenase: ald (GDS87_18025).
